Pathway: Butanoate metabolism - Drepanopeziza brunnea
KEGG pathway mbe00650
Organism: Drepanopeziza brunnea (Eukaryotes > Fungi > Ascomycetes > Leotiomycetes)
Derived from the reference map by orthology, which does not show that the pathway is active here.
Class: Metabolism > Carbohydrate metabolism

[GABA (gamma-Aminobutyrate) shunt (module M00027, complete in this genome)]
1. L-Glutamate => 4-Aminobutanoate. L-Glutamate <=> 4-Aminobutanoate + CO2 (R00261, EC 4.1.1.15). Catalysed by glutamate decarboxylase: MBM_01166, MBM_09392.
2. 4-Aminobutanoate <=> Succinate semialdehyde. 4-Aminobutanoate + 2-Oxoglutarate <=> Succinate semialdehyde + L-Glutamate (R01648, EC 2.6.1.19). Catalysed by 4-aminobutyrate aminotransferase: MBM_05409; 4-aminobutyrate aminotransferase / (S)-3-amino-2-methylpropionate transaminase: MBM_00949.
3. Succinate semialdehyde => Succinate. Succinate semialdehyde + NAD+ + H2O <=> Succinate + NADH + H+ (R00713, EC 1.2.1.16). Catalysed by succinate-semialdehyde dehydrogenase / glutarate-semialdehyde dehydrogenase: MBM_09473. Alternatively: Succinate semialdehyde + NADP+ + H2O <=> Succinate + NADPH + H+ (R00714, EC 1.2.1.16, 1.2.1.79). Catalysed by succinate-semialdehyde dehydrogenase / glutarate-semialdehyde dehydrogenase: MBM_09473.

[Ketone body biosynthesis, acetyl-CoA => acetoacetate/3-hydroxybutyrate/acetone (module M00088, partly present)]
1. Acetyl-CoA <=> Acetoacetyl-CoA. 2 Acetyl-CoA <=> CoA + Acetoacetyl-CoA (R00238, EC 2.3.1.9). Catalysed by acetyl-CoA C-acetyltransferase: MBM_01634, MBM_03426.
2. Acetoacetyl-CoA + Acetyl-CoA => (S)-3-Hydroxy-3-methylglutaryl-CoA. (S)-3-Hydroxy-3-methylglutaryl-CoA + CoA <=> Acetyl-CoA + H2O + Acetoacetyl-CoA (R01978, EC 2.3.3.10). Catalysed by hydroxymethylglutaryl-CoA synthase: MBM_06040.
3. (S)-3-Hydroxy-3-methylglutaryl-CoA => Acetoacetate + Acetyl-CoA. (S)-3-Hydroxy-3-methylglutaryl-CoA <=> Acetyl-CoA + Acetoacetate (R01360, EC 4.1.3.4). Catalysed by hydroxymethylglutaryl-CoA lyase: MBM_05367.
4. Acetoacetate <=> (R)-3-Hydroxybutanoate. Reaction R01361. No gene is listed for this step.
5. From the product of step 3: Acetoacetate => Acetone. Reaction R01366. No gene is listed for this step.

[Further reactions]
  Acetoacetate <=> Acetoacetyl-CoA. Succinyl-CoA + Acetoacetate <=> Succinate + Acetoacetyl-CoA (R00410, EC 2.8.3.5). Catalysed by 3-oxoacid CoA-transferase: MBM_06774.
  Acetoacetate => Acetoacetyl-CoA. ATP + Acetoacetate + CoA <=> AMP + Diphosphate + Acetoacetyl-CoA (R01357, EC 6.2.1.16). Catalysed by acetoacetyl-CoA synthetase: MBM_09843.
  Pyruvate => (S)-2-Acetolactate. (S)-2-Acetolactate + CO2 <=> 2 Pyruvate (R00226, EC 2.2.1.6). Catalysed by acetolactate synthase I/II/III large subunit: MBM_03600; acetolactate synthase I/III small subunit: MBM_08045.
  (R)-Acetoin <=> (R,R)-Butane-2,3-diol. (R,R)-Butane-2,3-diol + NAD+ <=> (R)-Acetoin + NADH + H+ (R02946, EC 1.1.1.4). Catalysed by (R,R)-butanediol dehydrogenase / meso-butanediol dehydrogenase / diacetyl reductase: MBM_08711.
  Diacetyl => (R)-Acetoin. (R)-Acetoin + NAD+ <=> Diacetyl + NADH + H+ (R02855, EC 1.1.1.303). Catalysed by (R,R)-butanediol dehydrogenase / meso-butanediol dehydrogenase / diacetyl reductase: MBM_08711.
  Crotonoyl-CoA <=> (S)-3-Hydroxybutanoyl-CoA. (S)-3-Hydroxybutanoyl-CoA <=> Crotonoyl-CoA + H2O (R03026, EC 4.2.1.17). Catalysed by enoyl-CoA hydratase: MBM_08197.
  (S)-3-Hydroxybutanoyl-CoA <=> Acetoacetyl-CoA. (S)-3-Hydroxybutanoyl-CoA + NADP+ <=> Acetoacetyl-CoA + NADPH + H+ (R01976, EC 1.1.1.157). Catalysed by 3-hydroxybutyryl-CoA dehydrogenase: MBM_08283.
  2-Oxoglutarate => 2-Hydroxyglutarate. 2-Hydroxyglutarate + FAD <=> 2-Oxoglutarate + FADH2 (R03534, EC 1.1.99.2). Catalysed by 2-hydroxyglutarate dehydrogenase: MBM_06595.
  meso-2,3-Butanediol <=> (S)-Acetoin. meso-2,3-Butanediol + NAD+ <=> (S)-Acetoin + NADH + H+ (R10504, EC 1.1.1.-). Catalysed by (R,R)-butanediol dehydrogenase / meso-butanediol dehydrogenase / diacetyl reductase: MBM_08711.

[Compounds on the reference map, across all species]
Pyruvate; Acetyl-CoA; L-Glutamate; 2-Oxoglutarate; Succinate; Succinyl-CoA; Fumarate; Methanol; Butanoyl-CoA; Acetoacetate; Acetone; Succinate semialdehyde; Butanoic acid; Acetoacetyl-CoA; 4-Aminobutanoate; (S)-3-Hydroxy-3-methylglutaryl-CoA; (R)-Malate; Diacetyl; (R)-Acetoin; Crotonoyl-CoA; 4-Hydroxybutanoic acid; (R)-3-Hydroxybutanoate; (S)-3-Hydroxybutanoyl-CoA; Maleic acid; Butanal; (S)-Acetoin; Propan-2-ol; Vinylacetyl-CoA; Glutaconyl-1-CoA; Butanoylphosphate; 2-Hydroxyglutarate; (R,R)-Butane-2,3-diol; (S,S)-Butane-2,3-diol; 2-Hydroxyglutaryl-CoA; (R)-3-Hydroxybutanoyl-CoA; (R)-3-((R)-3-Hydroxybutanoyloxy)butanoate; (S)-2-Acetolactate; 1-Butanol; Poly-beta-hydroxybutyrate; 3-Butynoate; 3-Butyn-1-al; 3-Butyn-1-ol; 4-Hydroxybutyryl-CoA; Methyl acetate; meso-2,3-Butanediol; Propane; Butane

[Modules complete in this genome]
  GABA (gamma-Aminobutyrate) shunt (M00027)

[Related pathways]
  Glycolysis / Gluconeogenesis; Citrate cycle (TCA cycle); Alanine, aspartate and glutamate metabolism; Arginine and proline metabolism; Pyruvate metabolism; Vitamin B6 metabolism
